A KEGG organism pathway
Organism: Candidatus Pseudothioglobus singularis (Prokaryotes > Bacteria > other Gammaproteobacteria > Pseudothioglobus)
Derived from the reference map by orthology, which does not show that the pathway is active here.

Reactions
- Succinate + Quinone => Fumarate + Hydroquinone. Quinone + Succinate <=> Hydroquinone + Fumarate (R02164, EC 1.3.5.1). Catalysed by succinate dehydrogenase flavoprotein subunit: sdhA (W908_02190); succinate dehydrogenase iron-sulfur subunit: W908_02195; succinate dehydrogenase cytochrome b subunit: W908_02185.
- Ubiquinone + NADH + H+ => Ubiquinol + NAD+. Ubiquinone + NADH + H+ + 4 H+ <=> Ubiquinol + NAD+ + 4 H+ (R11945, EC 7.1.1.2). Catalysed by NADH-quinone oxidoreductase subunit A: W908_01810; NADH-quinone oxidoreductase subunit B: W908_01815; NADH-quinone oxidoreductase subunit C: W908_01820; NADH-quinone oxidoreductase subunit E: W908_01830; NADH-quinone oxidoreductase subunit F: W908_01835, W908_08060; NADH-quinone oxidoreductase subunit G: W908_01840; NADH-quinone oxidoreductase subunit H: W908_01845; NADH-quinone oxidoreductase subunit I: W908_01850; NADH-quinone oxidoreductase subunit J: W908_01855; NADH-quinone oxidoreductase subunit K: W908_01860; NADH-quinone oxidoreductase subunit L: W908_01865; NADH-quinone oxidoreductase subunit M: W908_01870; NADH-quinone oxidoreductase subunit N: W908_01875.

Other genes on the map
- W908_08715: ubiquinol-cytochrome C reductase [K00411; EC 7.1.1.8]
- W908_08720: cytochrome B [K00412]
- W908_08725: ubiquinol-cytochrome C reductase [K00413]
- W908_08635: protoheme IX farnesyltransferase [K02257; EC 2.5.1.141]
- W908_08595: MFS transporter [K02276; EC 7.1.1.9]
- W908_08610: cytochrome oxidase subunit I [K02274; EC 7.1.1.9]
- W908_08615: cytochrome B559 subunit alpha [K02275; EC 7.1.1.9]
- W908_08600: cytochrome C oxidase assembly protein [K02258]
- W908_08620: cytochrome oxidase assembly protein [K02259; EC 1.17.99.9]
- W908_00285: F0F1 ATP synthase subunit alpha [K02111; EC 7.1.2.2, 7.2.2.1]
- W908_00295: F0F1 ATP synthase subunit beta [K02112; EC 7.1.2.2, 7.2.2.1]
- W908_00290: F0F1 ATP synthase subunit gamma [K02115]
- W908_00280: ATP synthase subunit delta [K02113]
- W908_00300: F0F1 ATP synthase subunit epsilon [K02114]
- W908_00265: F0F1 ATP synthase subunit A [K02108]
- W908_00275: ATP synthase subunit B [K02109]
- W908_00270: F0F1 ATP synthase subunit C [K02110]

Name of this pathway: Oxidative phosphorylation - Candidatus Pseudothioglobus singularis
KEGG pathway tsn00190
Class: Metabolism > Energy metabolism

Modules complete in this genome
- Cytochrome bc1 complex respiratory unit (M00151)
- Cytochrome c oxidase, prokaryotes (M00155)
- F-type ATPase, prokaryotes and chloroplasts (M00157)
